Target: Slc5a8
Organism: Mus musculus (translated from human by orthology)
Identifier: Q8BYF6
Protein name: Sodium-coupled monocarboxylate transporter 1

Regulation collected from pathway and interaction resources:
- Cdx1 (Homeobox protein CDX-1) induces transcription of Slc5a8 [ExTRI, GEREDB, NTNU.Curated; PMID 19900445]
- Cdx2 (Homeobox protein CDX-2) induces transcription of Slc5a8 [ExTRI, GEREDB, NTNU.Curated; PMID 19900445]
- Cebpb (CCAAT/enhancer-binding protein beta) induces transcription of Slc5a8 [ExTRI, GEREDB, SIGNOR, TRRUST, DoRothEA confidence D; PMID 20082847]
- Smad3 (SMAD family member 3) induces transcription of Slc5a8 [ExTRI, GEREDB, NTNU.Curated; PMID 20732443]
- Sp1 induces transcription of Slc5a8 [ExTRI, GEREDB, SIGNOR, TRRUST, DoRothEA confidence D; PMID 20082847]